Propanoate metabolism - Adlercreutzia hattorii
KEGG pathway ahat00640
Organism: Adlercreutzia hattorii (Prokaryotes > Bacteria > Actinomycetota > Adlercreutzia)
The steps and any description are KEGG's general ones. This genome's genes are matched to them by orthology.
Class: Metabolism > Carbohydrate metabolism

## Reactions
* Propanoyl-CoA <=> Propenoyl-CoA. Electron-transferring flavoprotein + Propanoyl-CoA <=> Reduced electron-transferring flavoprotein + Propenoyl-CoA (R04432, EC 1.3.8.1). Catalysed by butyryl-CoA dehydrogenase: ADCFC_13920.
* Oxaloacetate + Propanoyl-CoA <=> 2-Methylcitrate. 2-Methylcitrate + CoA <=> Propanoyl-CoA + Oxaloacetate + H2O (R00931, EC 2.3.3.5). Catalysed by 2-methylcitrate synthase: ADCFC_22940.
* (Z)-But-2-ene-1,2,3-tricarboxylate <=> (2S,3R)-3-Hydroxybutane-1,2,3-tricarboxylate. (2S,3R)-3-Hydroxybutane-1,2,3-tricarboxylate <=> (Z)-But-2-ene-1,2,3-tricarboxylate + H2O (R04425, EC 4.2.1.99). Catalysed by aconitate hydratase A / 2-methylisocitrate dehydratase: ADCFC_04780.
* Propanoyl-CoA <=> Propionyladenylate. Propionyladenylate + CoA <=> AMP + Propanoyl-CoA (R00926, EC 6.2.1.1). Catalysed by acetyl-CoA synthetase: ileS (ADCFC_12160), ADCFC_12230.
* Propionyladenylate <=> Propanoate. ATP + Propanoate <=> Diphosphate + Propionyladenylate (R01354, EC 6.2.1.1). Catalysed by acetyl-CoA synthetase: ileS, ADCFC_12230.
* Propanoyl-CoA => 2-Oxobutanoate. 2 Oxidized ferredoxin + 2-Oxobutanoate + CoA <=> 2 Reduced ferredoxin + Propanoyl-CoA + CO2 + 2 H+ (R01199, EC 1.2.7.1). Catalysed by pyruvate ferredoxin oxidoreductase alpha subunit: ADCFC_15710; pyruvate ferredoxin oxidoreductase delta subunit: ADCFC_15720; pyruvate ferredoxin oxidoreductase gamma subunit: ADCFC_15730.
* Propanoate <=> Propanoyl phosphate. ATP + Propanoate <=> ADP + Propanoyl phosphate (R01353, EC 2.7.2.1). Catalysed by acetate kinase: ADCFC_04350, ADCFC_13470.
* Acetyl-CoA => Malonyl-CoA. ATP + Acetyl-CoA + HCO3- <=> ADP + Orthophosphate + Malonyl-CoA (R00742, EC 6.4.1.2). Catalysed by acetyl-CoA carboxylase, biotin carboxylase subunit: arcA_4 (ADCFC_17730).

## Compounds on the reference map, across all species
Acetyl-CoA; Succinate; Thiamin diphosphate; Malonyl-CoA; Succinyl-CoA; beta-Alanine; Propanoyl-CoA; 2-Oxobutanoate; Glycerone phosphate; Propanoate; (S)-Lactate; 3-Oxopropanoate; (S)-Lactaldehyde; Propanal; Acrylic acid; Methylglyoxal; Propane-1,2-diol; (S)-Methylmalonyl-CoA; Propynoate; Lactoyl-CoA; Propenoyl-CoA; 3-Hydroxypropanoate; (R)-Methylmalonyl-CoA; Methylmalonate; 2-Methylcitrate; beta-Alanyl-CoA; Propanoyl phosphate; (Z)-But-2-ene-1,2,3-tricarboxylate; (2S,3R)-3-Hydroxybutane-1,2,3-tricarboxylate; Hydroxyacetone; 3-Hydroxypropionyl-CoA; Propane-1-ol; Propionyladenylate; 2-Hydroxybutanoic acid; 3-Oxopropionyl-CoA; (S)-Methylmalonate semialdehyde; Enzyme N6-(lipoyl)lysine; Enzyme N6-(dihydrolipoyl)lysine; 2-(alpha-Hydroxypropyl)thiamine diphosphate; Enzyme N6-(S-propyldihydrolipoyl)lysine; 2-Methyl-trans-aconitate

## Related pathways
* Glycolysis / Gluconeogenesis; Citrate cycle (TCA cycle); Glycine, serine and threonine metabolism; Cysteine and methionine metabolism; Valine, leucine and isoleucine degradation; beta-Alanine metabolism; Pyruvate metabolism; C5-Branched dibasic acid metabolism; Pantothenate and CoA biosynthesis
